A KEGG organism pathway
Organism: Blastococcus saxobsidens (Prokaryotes > Bacteria > Actinomycetota > Blastococcus)
Projected from a reference pathway through KEGG orthologs, so not all of it need apply to this organism.

[Reactions]
D-Glucose 1-phosphate => dTDP-glucose. dTTP + D-Glucose 1-phosphate <=> Diphosphate + dTDP-glucose (R02328, EC 2.7.7.24). Catalysed by glucose-1-phosphate thymidylyltransferase: rfbA (BLASA_4130).
dTDP-glucose => dTDP-4-oxo-6-deoxy-D-glucose. dTDP-glucose <=> dTDP-4-oxo-6-deoxy-D-glucose + H2O (R06513, EC 4.2.1.46). Catalysed by dTDP-glucose 4,6-dehydratase: BLASA_0379, BLASA_0453, rfbB (BLASA_4117).

The pathway described above: Acarbose and validamycin biosynthesis - Blastococcus saxobsidens
KEGG pathway bsd00525
Class: Metabolism > Biosynthesis of other secondary metabolites
